EMBL GEMs Nocardiopsis chromatogenes YIM 90109: Other Amino Acid Metabolism
Organism: Nocardiopsis chromatogenes YIM 90109
4 reactions and 3 genes.
The model file names no subsystems; reactions are grouped by the subsystem or pathway that their identifiers have in BiGG, VMH, KEGG or MetaCyc, so a group may be only a fragment of its pathway.

- H2O + Acetamide → Acetate + Ammonium in the cytosol. Amidase (EC 3.5.1.4), encoded by WP_017626663.1.
- Choline + Nicotinamide adenine dinucleotide → Betaine aldehyde + H+ + Nicotinamide adenine dinucleotide - reduced in the cytosol. Choline dehydrogenase (EC 1.1.1.1), encoded by WP_017623736.1.
- D-Alanine + H2O + O2 → Hydrogen peroxide + Ammonium + Pyruvate in the cytosol. D amino acid oxidase (EC 1.4.3.3), encoded by WP_017623951.1.
- L-Alanine + Reduced glutathione → Cys-Gly + 5 L Glutamyl L alanine in the cytosol. G glutamyltransferase (EC 2.3.2.2), no gene assigned.